Organism: Bacillus infantis NRRL B-14911. Proteins placed by automatic annotation (unreviewed entries).

Sub-pathway: UDP-N-acetyl-alpha-D-glucosamine from N-acetyl-alpha-D-glucosamine 1-phosphate
Step 1 of 1: UDP-N-acetylglucosamine diphosphorylase (EC 2.7.7.23); glucosamine-1-phosphate N-acetyltransferase (EC 2.3.1.157). Genes: glmU (N288_00330, U5L5Z2)
  N-acetyl-alpha-D-glucosamine 1-phosphate + UTP + H(+) = UDP-N-acetyl-alpha-D-glucosamine + diphosphate [RHEA:13509]
  alpha-D-glucosamine 1-phosphate + acetyl-CoA = N-acetyl-alpha-D-glucosamine 1-phosphate + CoA + H(+) [RHEA:13725]

Pathway: UDP-N-acetyl-alpha-D-glucosamine biosynthesis (nucleotide-sugar biosynthesis) in Bacillus infantis NRRL B-14911.
